Pathway: Bacterial secretion system - Psychrobacter cryohalolentis
KEGG pathway pcr03070
Organism: Psychrobacter cryohalolentis (Prokaryotes > Bacteria > other Gammaproteobacteria > Psychrobacter)
Genes are placed on KEGG's reference pathway by orthology. The organism may not use every step.
Class: Environmental Information Processing > Membrane transport

Gram-negative bacteria secrete a wide range of proteins whose functions include biogenesis of organelles, such as pilli and flagella, nutrient acquisition, virulence, and efflux of drugs and other toxins. Six distinct secretion systems have been shown to mediate protein export through the inner and outer membranes of Gram-negative bacteria. These pathways are highly conserved throughout the Gram-negative bacterial species. In Gram-positive bacteria, secreted proteins are commonly translocated across the single membrane by the Sec pathway or the two-arginine (Tat) pathway.

## Genes
* Pcryo_1954: type II and III secretion system protein [K02453]
* Pcryo_1955: putative general secretion pathway protein [K02452]
* Pcryo_0256: General secretion pathway protein F [K02455]
* Pcryo_0257: General secretion pathway protein G [K02456]
* Pcryo_1529: General secretion pathway protein I [K02458]
* Pcryo_1528: General secretion pathway protein J [K02459]
* Pcryo_1527: General secretion pathway protein K [K02460]
* Pcryo_1098: hypothetical protein [K02461]
* Pcryo_0249: type II secretion system protein E (GspE) [K02454; EC 7.4.2.8]
* Pcryo_1533: type II secretion system protein E [K02454; EC 7.4.2.8]
* Pcryo_1108: protein-export membrane protein SecD [K03072]
* Pcryo_1107: protein translocase subunit secF [K03074]
* Pcryo_2183: protein translocase subunit secE/sec61 gamma [K03073]
* Pcryo_0071: protein translocase subunit secG [K03075]
* Pcryo_0504: protein translocase subunit secY/sec61 alpha [K03076]
* Pcryo_1109: protein translocase subunit yajC [K03210]
* Pcryo_2473: protein translocase subunit yidC [K03217]
* Pcryo_0274: protein translocase subunit secA [K03070; EC 7.4.2.8]
* Pcryo_1481: signal recognition particle-docking protein FtsY [K03110]
* Pcryo_1738: protein translocase subunit secB [K03071]
* Pcryo_1985: signal recognition particle subunit FFH/SRP54 (srp54) [K03106; EC 3.6.5.4]
* Pcryo_2303: twin-arginine translocation protein, TatA/E family [K03116]
* Pcryo_1776: twin-arginine translocation protein, TatA/E family [K03116]
* Pcryo_2304: Sec-independent protein translocase TatB [K03117]
* Pcryo_2305: Sec-independent protein translocase TatC [K03118]

## Compounds on the reference map, across all species
ATP
